Organism: Thellungiella parvula
Source: TparvulaCyc enzyme list, placed on PMN pathways by enzyme name (computationally predicted pathway/genome database)

Reaction steps:
1. geranylgeranyl diphosphate + 5 3-methylbut-3-en-1-yl diphosphate => all-trans-nonaprenyl diphosphate + 5 diphosphate (EC 2.5.1.85)
   enzyme: geranylgeranyl-diphosphate all-trans-nonaprenyl diphosphate synthase, encoded by TP4G16900, TP1G15170, TP5G33600

Genes (3): TP4G16900, TP1G15170, TP5G33600

The pathway described above is: nonaprenyl diphosphate biosynthesis II

Identifier: PWY-6520
Synonyms: solanesyl diphosphate biosynthesis; solanesyl pyrophosphate biosynthesis
Pathway class: Polyprenyl Biosynthesis
Linked pathways: (2E,6E)-farnesyl diphosphate -> trans, trans-farnesyl diphosphate biosynthesis
Evidence in the reference record: computational

Summary (from the reference record of this pathway):
Isoprenoids are among the most diverse and widely distributed natural compounds. They include both essential products (sterols, quinones, prenylated proteins, chlorophylls) and secondary metabolites (plant terpenoids and hormones) [PMID 15024605]. In this pathway all-trans-geranyl-geranyl diphosphate and multiple units of isopentenyl diphosphate (IPP) undergo a series of polymerizations to form a polyisoprenoid chain of nine units, known as all-trans-nonaprenyl diphosphate or solanesyl diphosphate. In most organisms, the enzyme that adds the isoprenyl units to form all-trans-nonaprenyl diphosphate prefers geranyl diphosphate, as described in nonaprenyl diphosphate biosynthesis I. However, the enzymes found in Arabidopsis thaliana were shown to prefer all-trans-geranyl-geranyl diphosphate [PMID 12437513]. Additional isoprenoid units are added to a maximal length that is determined by the specific synthase. Most organisms generate polyprenyl chains of predominantly one length. Once completed, the polyprenyl chain is incorporated into other molecules, such as quinones. However, the enzyme that attaches the polyprenyl chain to the quinone precursor molecule does not have a preference towards a particular length. Thus, the length of the polyprenyl chain in the mature quinone molecule is determined by the predominant polyprenyl diphosphate synthase enzyme of the organism. Quinones with nine isoprenyl units in the side chains are very common. They are the predominant form of plastoquinones, found in green plants and cyanobacteria, and are the major quinones in some large Gram-negative and Gram-positive genera, including the Pseudomonads and the Streptococci. Nine-isoprenyl quinones are also found in many animals, including the rat. Arabidopsis thaliana col possesses two alleles of solanesyl diphosphate synthases - SPS2 supplies the precursor of the plastoquinone side-chain, while SPS1 contributes to the biosynthesis of the ubiquinone side-chain [PMID 15784989]. A third view of the pathway (PWY-5805-ARA) shows FPP as the starting compound and explicitly depicts the intermediate compounds.
